# Protein biosynthesis > mRNA quality control > NMD Nonsense-Mediated Decay > co-effector protein (UPF2)

Organism: Phyllostachys edulis
Source: MapMan bin assignment (PLAZA 5.0)

Genes assigned to this bin (3):
- PH02Gene21609
- PH02Gene22617
- PH02Gene45229

Identifier: 17.3.2.4
Parent bin: Protein biosynthesis > mRNA quality control > NMD Nonsense-Mediated Decay
